# RNA homeostasis > mRNA silencing > miRNA pathway > miRNA biogenesis > DCL1-HYL1 miRNA biogenesis complex > DCL1 endoribonuclease activity > endoribonuclease component *(DCL1)

Organism: Solanum tuberosum
Source: MapMan bin assignment (Mercator4 v7, UniTato)

Genes assigned to this bin (1):
- Soltu.DM.10G000330

Identifier: 16.5.1.1.1.1.1
Parent bin: RNA homeostasis > mRNA silencing > miRNA pathway > miRNA biogenesis > DCL1-HYL1 miRNA biogenesis complex > DCL1 endoribonuclease activity
